Organism: Nitrospirillum amazonense. Proteins placed by automatic annotation (unreviewed entries).

Sub-pathway: L-methionine from S-methyl-5-thio-alpha-D-ribose 1-phosphate
Step 1 of 6: S-methyl-5-thioribose-1-phosphate isomerase (EC 5.3.1.23). Genes: mtnA (FBZ88_12170, A0A560FG48), mtnA (FBZ90_11666, A0A560GS43)
  5-(methylsulfanyl)-alpha-D-ribose 1-phosphate = 5-(methylsulfanyl)-D-ribulose 1-phosphate [RHEA:19989]
  5-deoxy-alpha-D-ribose 1-phosphate = 5-deoxy-D-ribulose 1-phosphate [RHEA:61296]

Not placed at a step:
Other members. Genes: FBZ88_13617 (A0A560EWK4), FBZ90_12067 (A0A560GMP2)

Pathway: L-methionine biosynthesis via salvage pathway (amino-acid biosynthesis) in Nitrospirillum amazonense.
